Organism: Quercus lobata
Source: MapMan bin assignment (PLAZA 5.0)

Genes assigned to this bin (1):
- LOC115956004 (denosine deaminases acting on tRNA)

MapMan bin: RNA processing > RNA modification > adenosine deamination > tRNA adenosine deaminase (TAD1)
Identifier: 16.5.1.1
Parent bin: RNA processing > RNA modification > adenosine deamination
